Inositol phosphate metabolism - Pontibacter sp. SGAir0037
KEGG pathway pont00562
Organism: Pontibacter sp. SGAir0037 (Prokaryotes > Bacteria > Bacteroidota > Pontibacter)
Derived from the reference map by orthology, which does not show that the pathway is active here.
Only part of this genome's gene assignments is listed here.
Class: Metabolism > Carbohydrate metabolism

[Reactions]
* 1-Phosphatidyl-D-myo-inositol => Inositol 1-phosphate. 1-Phosphatidyl-D-myo-inositol + H2O <=> Inositol 1-phosphate + 1,2-Diacyl-sn-glycerol (R03332, EC 3.1.4.3). Catalysed by phospholipase C: C1N53_09860.
* 2,4,6/3,5-Pentahydroxycyclohexanone <=> 3D-3,5/4-Trihydroxycyclohexane-1,2-dione. 2,4,6/3,5-Pentahydroxycyclohexanone <=> 3D-3,5/4-Trihydroxycyclohexane-1,2-dione + H2O (R02782, EC 4.2.1.44). Catalysed by inosose dehydratase: C1N53_14385.
* D-Glucose 6-phosphate <=> 1D-myo-Inositol 3-phosphate (R07324, EC 5.5.1.4). Catalysed by myo-inositol-1-phosphate synthase: C1N53_04005.
